EMBL GEMs Mycoplasma gallisepticum str R low: Alanine and Aspartate Metabolism
Organism: Mycoplasma gallisepticum str R low
3 reactions and 1 gene.
The model file names no subsystems; reactions are grouped by the subsystem or pathway that their identifiers have in BiGG, VMH, KEGG or MetaCyc, so a group may be only a fragment of its pathway.

1. Alanine racemase (ALAR), EC 5.1.1.1
   L-Alanine <=> D-Alanine  (cytosol)

2. L-asparaginase (ASNN), EC 3.5.1.38
   L-Asparagine + H2O => L-Aspartate + Ammonium  (cytosol)

3. Asparagine synthetase (ASNS2), EC 6.3.1.1
   L-Aspartate + ATP + Ammonium => AMP + L-Asparagine + H+ + Diphosphate  (cytosol)
   Genes: asnA [WP_011113875_1]